Organism: Saccharum spontaneum
Source: MapMan bin assignment (PLAZA 5.0)

Genes assigned to this bin (3):
- Sspon.02G0010960-3D
- Sspon.02G0010960-2B
- Sspon.02G0010960-1A

MapMan bin: RNA biosynthesis > RNA polymerase II-dependent transcription > transcription co-activation > MEDIATOR complex > regulatory kinase module > component CycC
Identifier: 15.3.4.4.4.4
Parent bin: RNA biosynthesis > RNA polymerase II-dependent transcription > transcription co-activation > MEDIATOR complex > regulatory kinase module
